Organism: Maritalea myrionectae. Proteins placed by automatic annotation (unreviewed entries).

Sub-pathway: UMP from uracil
Step 1 of 1: uracil phosphoribosyltransferase (EC 2.4.2.9). Genes: upp (MXMO3_03117, A0A2R4MI56)
  UMP + diphosphate = 5-phospho-alpha-D-ribose 1-diphosphate + uracil [RHEA:13017]

Pathway: UMP biosynthesis via salvage pathway (pyrimidine metabolism) in Maritalea myrionectae.
